Lactobacillus kimbladii strain Hma2 (Tjmoutinho/Lactobacillus): genome-scale metabolic model of Lactobacillus kimbladii
File 1218506.3.xml in the GitHub repository Tjmoutinho/Lactobacillus.

The model has 864 reactions, 961 metabolites and 444 genes. Metabolites by compartment: cytosol 867, extracellular 94.
The model file names no subsystems; reactions are grouped by the subsystem or pathway that their identifiers have in BiGG, VMH, KEGG or MetaCyc, so a group may be only a fragment of its pathway.

Subsystems (reactions, genes):
- Reactions with no subsystem: 253, 180
- Transport: 95, 94
- Exchange and demand reactions: 95, 0
- Purine metabolism: 33, 23
- Pyrimidine metabolism: 32, 27
- Galactose metabolism: 19, 17
- Porphyrin and chlorophyll metabolism: 15, 1
- Pentose phosphate pathway: 14, 18
- Glycolysis / Gluconeogenesis: 13, 27
- Amino sugar and nucleotide sugar metabolism: 13, 10
- Starch and sucrose metabolism: 10, 12
- Arginine and proline metabolism: 10, 6
- Fatty acid biosynthesis: 10, 3
- Pentose and glucuronate interconversions: 9, 10
- Glycerophospholipid metabolism: 9, 8
- Terpenoid backbone biosynthesis: 9, 8
- Alanine, aspartate and glutamate metabolism: 8, 9
- Riboflavin metabolism: 8, 5
- Thiamine metabolism: 8, 8
- Pyruvate metabolism: 8, 11
- Peptidoglycan biosynthesis: 7, 4
- Lysine biosynthesis: 7, 4
- One carbon pool by folate: 7, 4
- Ubiquinone and other terpenoid-quinone biosynthesis: 7, 3
- Nicotinate and nicotinamide metabolism: 7, 6
- Propanoate metabolism: 6, 7
- Fatty acid elongation: 6, 1
- Pantothenate and CoA biosynthesis: 6, 4
- Anthocyanin biosynthesis: 6, 1
- Fructose and mannose metabolism: 6, 9
- Folate biosynthesis: 6, 2
- Glyoxylate and dicarboxylate metabolism: 5, 6
- Glycine, serine and threonine metabolism: 5, 4
- Naphthalene degradation: 5, 1
- Primary bile acid biosynthesis: 4, 1
- Cysteine and methionine metabolism: 4, 5
- Atrazine degradation: 4, 2
- Valine, leucine and isoleucine degradation: 4, 2
- Geraniol degradation: 3, 1
- Retinol metabolism: 3, 1
- Sphingolipid metabolism: 3, 6
- Phenylalanine, tyrosine and tryptophan biosynthesis: 3, 3
- Glutathione metabolism: 3, 3
- D-Glutamine and D-glutamate metabolism: 3, 3
- Limonene and pinene degradation: 2, 1
- Methane metabolism: 2, 5
- Vitamin B6 metabolism: 2, 2
- Taurine and hypotaurine metabolism: 2, 2
- Inositol phosphate metabolism: 2, 2
- Carbon fixation in photosynthetic organisms: 2, 3
- Histidine metabolism: 2, 2
- Ether lipid metabolism: 2, 1
- Ascorbate and aldarate metabolism: 2, 2
- superpathway of chorismate metabolism: 2, 1
- Polycyclic aromatic hydrocarbon degradation: 2, 1
- Lysine degradation: 2, 1
- Tryptophan metabolism: 2, 1
- D-Alanine metabolism: 2, 2
- Carotenoid biosynthesis: 2, 2
- Glycerolipid metabolism: 2, 3
- Benzoate degradation: 2, 2
- C5-Branched dibasic acid metabolism: 2, 2
- glycine betaine biosynthesis IV (from glycine): 2, 0
- (aminomethyl)phosphonate degradation: 1, 1
- beta-Alanine metabolism: 1, 1
- Phosphonate and phosphinate metabolism: 1, 1
- Fatty Acid Degradation: 1, 1
- poly(ribitol phosphate) wall teichoic acid biosynthesis I (B. subtilis): 1, 1
- fructan biosynthesis: 1, 1
- glycerol degradation I: 1, 2
- citrate lyase activation: 1, 1
- Clavulanic acid biosynthesis: 1, 1
- Synthesis and degradation of ketone bodies: 1, 1
- Flavone and flavonol biosynthesis: 1, 1
- Butanoate metabolism: 1, 2
- Streptomycin biosynthesis: 1, 2
- rubber biosynthesis: 1, 1
- Nitrogen metabolism: 1, 1
- sophoraflavanone G biosynthesis: 1, 1
- glycerol degradation V: 1, 3
- heterolactic fermentation: 1, 2
- ATP biosynthesis: 1, 5
- Citrate cycle (TCA cycle): 1, 1
- Lipopolysaccharide biosynthesis: 1, 1
- superpathway of methylglyoxal degradation: 1, 2
- dibenzothiophene desulfurization: 1, 1
- Cyanoamino acid metabolism: 1, 1
- Glycosphingolipid biosynthesis - ganglio series: 1, 1
- vicianin bioactivation: 1, 1
- L-lysine biosynthesis V: 1, 1
- Drug metabolism - other enzymes: 1, 1
- Tyrosine metabolism: 1, 1
- sedoheptulose bisphosphate bypass: 1, 3
- Polyketide sugar unit biosynthesis: 1, 1
- pentose phosphate pathway (oxidative branch) I: 1, 1
- L-isoleucine degradation I: 1, 0
- enterobacterial common antigen biosynthesis: 1, 0
- L-leucine degradation I: 1, 0

Biomass reaction GramPositiveBiomass auto biomass: 41.2914 ATP + 0.00793966 NAD + 0.00793966 NADP + 0.00793966 CoA + 0.00793966 FAD + 0.00793966 Pyridoxal phosphate + 0.00793966 S-Adenosyl-L-methionine + 0.261005 L-Glutamate + 0.00793966 Heme + 0.00793966 Mn2+ + 0.409331 Glycine + 0.00793966 Zn2+ + 0.267561 L-Alanine + 0.0424026 GTP + 0.323695 L-Lysine + 0.148326 L-Aspartate + 0.00793966 GSH + 0.00793966 Sulfate + 0.193398 L-Arginine + 0.0261242 CTP + 0.261005 L-Glutamine + 0.216753 L-Serine + 0.00793966 TPP + 0.00793966 Cu2+ + 0.113498 L-Methionine + 0.0282247 UTP + 0.00793966 Ca2+ + 0.0544956 L-Tryptophan + 0.176189 L-Phenylalanine + 41.257 H+ + 0.11104 L-Tyrosine + 0.056954 L-Cysteine + 0.00793966 Tetrahydrofolate + 0.00793966 Cl- + 0.34746 L-Leucine + 0.0174381 dATP + 0.00793966 Putrescine + 0.0819482 L-Histidine + 0.161028 L-Proline + 0.148326 L-Asparagine + 0.00793966 Co2+ + 0.307716 L-Valine + 0.186842 L-Threonine + 0.00793966 Calomide + 0.00793966 10-Formyltetrahydrofolate + 0.00793966 K+ + 0.00793966 Riboflavin + 0.00943938 dGTP + 0.00793966 Mg + 0.00793966 Spermidine + 0.270429 L-Isoleucine + 0.00793966 5-Methyltetrahydrofolate + 0.00943938 dCTP + 0.0174381 TTP + 0.00793966 Siroheme + 0.00180606 Bactoprenyl diphosphate + 0.00793966 Fe2+ + 0.00793966 fe3 + 0.00180606 tcam + 0.00793966 ACP + 0.00793966 2-Demethylmenaquinone 8 + 0.00793966 Menaquinone 8 + 0.00858713 phosphatidylethanolamine dioctadecanoyl + 0.00858713 Phosphatidylglycerol dioctadecanoyl + 0.00793966 Ubiquinone-8 + 0.00180606 Peptidoglycan polymer (n subunits) + 0.00180606 glycerol teichoic acid (n=45), linked, unsubstituted + 0.00180606 glycerol teichoic acid (n=45), linked, D-ala substituted + 0.00180606 glycerol teichoic acid (n=45), linked, glucose substituted + 0.00858713 Diisoheptadecanoylphosphatidylethanolamine + 0.00858713 Dianteisoheptadecanoylphosphatidylethanolamine + 0.00858713 Diisoheptadecanoylphosphatidylglycerol + 0.00858713 Dianteisoheptadecanoylphosphatidylglycerol + 0.00180606 Stearoyllipoteichoic acid (n=24), linked, unsubstituted + 0.00180606 Isoheptadecanoyllipoteichoic acid (n=24), linked, unsubstituted + 0.00180606 Anteisoheptadecanoyllipoteichoic acid (n=24), linked, unsubstituted + 0.00180606 Stearoyllipoteichoic acid (n=24), linked, glucose substituted + 0.00180606 Isoheptadecanoyllipoteichoic acid (n=24), linked, glucose substituted + 0.00180606 Anteisoheptadecanoyllipoteichoic acid (n=24), linked, glucose substituted + 0.00180606 Stearoyllipoteichoic acid (n=24), linked, N-acetyl-D-glucosamine + 0.00180606 Isoheptadecanoyllipoteichoic acid (n=24), linked, N-acetyl-D-glucosamine + 0.00180606 Anteisoheptadecanoyllipoteichoic acid (n=24), linked, N-acetyl-D-glucosamine + 0.00180606 Stearoyllipoteichoic acid (n=24), linked, D-alanine substituted + 0.00180606 Isoheptadecanoyllipoteichoic acid (n=24), linked, D-alanine substituted + 0.00180606 Anteisoheptadecanoyllipoteichoic acid (n=24), linked, D-alanine substituted + 0.00858713 Stearoylcardiolipin (B. subtilis) + 0.00858713 Isoheptadecanoylcardiolipin (B. subtilis) + 0.00858713 Anteisoheptadecanoylcardiolipin (B. subtilis) + Protein biosynthesis + DNA replication + RNA transcription => 45.354 H2O + 41.257 ADP + 41.2491 Phosphate + 0.184901 PPi + 0.00793966 Dimethylbenzimidazole + 0.00793966 Cobinamide + Biomass + 0.00793966 apo-ACP + 0.00722423 Peptidoglycan polymer (n-1 subunits)